MapMan bin: Protein modification > phosphorylation > TKL protein kinase superfamily > receptor-like protein kinase (RLCK-Os)
Species: Digitaria exilis
Database: MapMan bin assignment (PLAZA 5.0)
Identifier: 18.4.1.45
Parent bin: Protein modification > phosphorylation > TKL protein kinase superfamily

Genes assigned to this bin (7):
DexiUA01G0013320 Dexi2B01G0002530 Dexi7A01G0021470 Dexi5A01G0038500 Dexi2A01G0002710 Dexi7B01G0022100 DexiUA01G0013310
